Pathway: Glyoxylate and dicarboxylate metabolism - Rickettsia prowazekii Dachau
KEGG pathway rpz00630
Organism: Rickettsia prowazekii Dachau (Prokaryotes > Bacteria > Alphaproteobacteria > Rickettsia)
Derived from the reference map by orthology, which does not show that the pathway is active here.
Class: Metabolism > Carbohydrate metabolism

[Glyoxylate cycle (module M00012, partly present)]
1) Acetyl-CoA + Oxaloacetate <=> Citrate. Citrate + CoA <=> Acetyl-CoA + H2O + Oxaloacetate (R00351, EC 2.3.3.1). Catalysed by citrate synthase: gltA (MA3_04125).
2) Citrate <=> cis-Aconitate. Citrate <=> cis-Aconitate + H2O (R01325, EC 4.2.1.3). Catalysed by aconitate hydratase A / 2-methylisocitrate dehydratase: MA3_03910.
3) cis-Aconitate <=> Isocitrate. Isocitrate <=> cis-Aconitate + H2O (R01900, EC 4.2.1.3). Catalysed by aconitate hydratase A / 2-methylisocitrate dehydratase: MA3_03910.
4) Isocitrate => Glyoxylate. Reaction R00479. No gene is listed for this step.
5) Acetyl-CoA + Glyoxylate => (S)-Malate. Reaction R00472 or R00473 then R10612. No gene is listed for this step.
6) (S)-Malate <=> Oxaloacetate. (S)-Malate + NAD+ <=> Oxaloacetate + NADH + H+ (R00342, EC 1.1.1.37). Catalysed by malate dehydrogenase: MA3_01850.

[Further reactions]
* Acetyl-CoA => Acetoacetyl-CoA. 2 Acetyl-CoA <=> CoA + Acetoacetyl-CoA (R00238, EC 2.3.1.9). Catalysed by acetyl-CoA C-acetyltransferase: MA3_03605.
* Acetoacetyl-CoA => (R)-3-Hydroxybutanoyl-CoA. (R)-3-Hydroxybutanoyl-CoA + NADP+ <=> Acetoacetyl-CoA + NADPH + H+ (R01977, EC 1.1.1.36). Catalysed by acetoacetyl-CoA reductase: MA3_00165.
* Propanoyl-CoA => (S)-Methylmalonyl-CoA. ATP + Propanoyl-CoA + HCO3- <=> ADP + Orthophosphate + (S)-Methylmalonyl-CoA (R01859, EC 6.4.1.3). Catalysed by propionyl-CoA carboxylase alpha subunit: MA3_03005; propionyl-CoA carboxylase beta subunit: MA3_03010.
* Glycine => L-Serine. 5,10-Methylenetetrahydrofolate + Glycine + H2O <=> Tetrahydrofolate + L-Serine (R00945, EC 2.1.2.1). Catalysed by glycine hydroxymethyltransferase: glyA (MA3_03635).
* Glycine => Ammonia. Glycine + Tetrahydrofolate + NAD+ <=> 5,10-Methylenetetrahydrofolate + Ammonia + CO2 + NADH + H+ (R01221, EC 1.4.1.27). Catalysed by dihydrolipoyl dehydrogenase: MA3_02260, MA3_03940.
* L-Glutamate => L-Glutamine. ATP + L-Glutamate + Ammonia <=> ADP + Orthophosphate + L-Glutamine (R00253, EC 6.3.1.2). Catalysed by glutamine synthetase: MA3_02415.

[Compounds on the reference map, across all species]
Oxygen; CO2; Ammonia; Pyruvate; Acetyl-CoA; L-Glutamate; 2-Oxoglutarate; Hydrogen peroxide; Acetate; Oxaloacetate; Glycine; Succinate; Glyoxylate; L-Aspartate; Formate; L-Glutamine; L-Serine; Succinyl-CoA; Propanoyl-CoA; Glycerone phosphate; Butanoyl-CoA; (S)-Malate; Citrate; Glycolate; Hydroxypyruvate; 3-Phospho-D-glycerate; Oxalate; D-Glycerate; Glycolaldehyde; Isocitrate; Oxalyl-CoA; Acetoacetyl-CoA; cis-Aconitate; meso-Tartaric acid; 2-Phospho-D-glycerate; (S)-Methylmalonyl-CoA; Formyl-CoA; Crotonoyl-CoA; Pentanoyl-CoA; (R,R)-Tartaric acid; Dihydroxyfumarate; 2-Phosphoglycolate; 4-Hydroxy-2-oxoglutarate; 2-Hydroxy-3-oxopropanoate; D-Ribulose 1,5-bisphosphate; (R)-Methylmalonyl-CoA; Ethylene glycol; Mesaconate; 3-Ethylmalate; 3-Oxalomalate; 3-Propylmalate; Formyl phosphate; 2-Hydroxy-3-oxoadipate; 2-Hydroxy-3-oxosuccinate; trans-2,3-Epoxysuccinate; (R)-3-Hydroxybutanoyl-CoA; L-threo-3-Methylaspartate; L-Malyl-CoA; Iminoaspartate; L-erythro-3-Methylmalyl-CoA; 2-Methylfumaryl-CoA; N-Formylderivatives; (2S)-Ethylmalonyl-CoA; (2S)-Methylsuccinyl-CoA; D-erythro-3-Hydroxyaspartate; (2R)-Ethylmalonyl-CoA; D-Ribulose 1-phosphate

[Related pathways]
* Glycolysis / Gluconeogenesis; Citrate cycle (TCA cycle); Fatty acid degradation; Purine metabolism; Alanine, aspartate and glutamate metabolism; Glycine, serine and threonine metabolism; Cysteine and methionine metabolism; Pyruvate metabolism; Carbon fixation by Calvin cycle; Nitrogen metabolism
